# Phenylalanine metabolism - Pseudoalteromonas lipolytica
KEGG pathway pdj00360
Organism: Pseudoalteromonas lipolytica (Prokaryotes > Bacteria > other Gammaproteobacteria > Pseudoalteromonas)
The steps and any description are KEGG's general ones. This genome's genes are matched to them by orthology.
Class: Metabolism > Amino acid metabolism

Reactions:
* Phenylpyruvate <=> L-Phenylalanine. L-Phenylalanine + 2-Oxoglutarate <=> Phenylpyruvate + L-Glutamate (R00694, EC 2.6.1.1, 2.6.1.9). Catalysed by aspartate aminotransferase: D0907_05010; histidinol-phosphate aminotransferase: D0907_17010.
* Phenylpyruvate => 2-Hydroxyphenylacetate. Phenylpyruvate + Oxygen <=> 2-Hydroxyphenylacetate + CO2 (R01372, EC 1.13.11.27). Catalysed by 4-hydroxyphenylpyruvate dioxygenase: hppD (D0907_11240).
* D-Phenylalanine <=> Phenylpyruvate. D-Phenylalanine + 2-Oxoglutarate <=> Phenylpyruvate + D-Glutamate (R01582, EC 2.6.1.21). Catalysed by D-alanine transaminase: D0907_18475.
* 2-Phenylacetamide => Phenylacetic acid. 2-Phenylacetamide + H2O <=> Phenylacetic acid + Ammonia (R02540, EC 3.5.1.4). Catalysed by amidase: D0907_16805.
* L-Phenylalanine => 2-Phenylacetamide. L-Phenylalanine + Oxygen <=> 2-Phenylacetamide + CO2 (R00698, EC 1.11.1.21). Catalysed by catalase-peroxidase: katG (D0907_14325), katG (D0907_18640).
* L-Phenylalanine => L-Tyrosine. Tetrahydrobiopterin + L-Phenylalanine + Oxygen <=> Dihydrobiopterin + L-Tyrosine + H2O (R01795, EC 1.14.16.1). Catalysed by phenylalanine-4-hydroxylase: D0907_05535.
